# RNA biosynthesis > DNA-binding transcriptional regulation > basic DNA-binding domain > basic helix-loop-helix (bHLH) domain > bHLH class-Vb transcription factor

Organism: Solanum tuberosum
Source: MapMan bin assignment (Mercator4 v7, UniTato)

Genes assigned to this bin (9):
Soltu.DM.06G009770, Soltu.DM.10G029720, Soltu.DM.04G001370, Soltu.DM.02G016150, Soltu.DM.04G030840, Soltu.DM.05G002530, Soltu.DM.03G013150, Soltu.DM.04G008700, Soltu.DM.07G020650

Identifier: 14.5.1.2.15
Parent bin: RNA biosynthesis > DNA-binding transcriptional regulation > basic DNA-binding domain > basic helix-loop-helix (bHLH) domain
